N-acetylneuraminate degradation in Corynebacterium pelargi

Class: Amino-sugar metabolism. Proteins placed by automatic annotation (unreviewed entries).

Sub-pathway: D-fructose 6-phosphate from N-acetylneuraminate
Step 3 of 5: N-acylglucosamine-6-phosphate 2-epimerase (EC 5.1.3.9). Genes: nanE (CPELA_09210, A0A410WAW8)
  an N-acyl-D-glucosamine 6-phosphate = an N-acyl-D-mannosamine 6-phosphate [RHEA:23932]
Step 5 of 5: glucosamine-6-phosphate deaminase (EC 3.5.99.6). Genes: nagB (CPELA_09200, A0A410WAW4)
  alpha-D-glucosamine 6-phosphate + H2O = beta-D-fructose 6-phosphate + NH4(+) [RHEA:12172]
